XMP biosynthesis via salvage pathway in Frigidibacter albus

Class: Purine metabolism. Proteins placed by automatic annotation (unreviewed entries).

Sub-pathway: XMP from xanthine
Step 1 of 1: xanthine phosphoribosyltransferase (EC 2.4.2.22); hypoxanthine phosphoribosyltransferase (EC 2.4.2.8). Genes: gpt (GS660_12520, A0A6L8VHV9)
  XMP + diphosphate = xanthine + 5-phospho-alpha-D-ribose 1-diphosphate [RHEA:10800]
  IMP + diphosphate = hypoxanthine + 5-phospho-alpha-D-ribose 1-diphosphate [RHEA:17973]
  GMP + diphosphate = guanine + 5-phospho-alpha-D-ribose 1-diphosphate [RHEA:25424]
